Nucleotide Salvage Pathway in Aquabacterium parvum B6
Subsystem of EMBL GEMs Aquabacterium parvum B6, a genome-scale metabolic model of Aquabacterium parvum B6. It holds 85 reactions and 61 genes.
The model file names no subsystems; reactions are grouped by the subsystem or pathway that their identifiers have in BiGG, VMH, KEGG or MetaCyc, so a group may be only a fragment of its pathway.

1. Adenylate kinase, EC 2.7.4.3
   AMP + ATP <-> 2 ADP  (cytosol)
   Genes: WP_058085799.1

2. Adentylate kinase (GTP), EC 2.7.4.4
   AMP + GTP <-> ADP + GDP  (cytosol)
   Genes: WP_058085799.1

3. Adenylate cyclase, EC 4.6.1.1
   ATP -> CAMP + Diphosphate  (cytosol)
   Genes: WP_058085802.1 or WP_058088335.1

4. 3',5'-cyclic-nucleotide phosphodiesterase, EC 3.1.4.53
   CAMP + H2O -> AMP + H+  (cytosol)
   Genes: WP_058086662.1

5. ADPribose diphosphatase, EC 3.6.1.13
   ADPribose + H2O -> AMP + 2 H+ + Alpha-D-Ribose 5-phosphate  (cytosol)
   Genes: WP_058087301.1 or WP_058088477.1 or WP_058089249.1

6. AMP nucleosidase, EC 3.2.2.4
   AMP + H2O -> Adenine + Alpha-D-Ribose 5-phosphate  (cytosol)
   Genes: WP_058088348.1

7. Purine-nucleoside phosphorylase (Adenosine), EC 2.4.2.1
   Adenosine + Phosphate <-> Adenine + Alpha-D-Ribose 1-phosphate  (cytosol)

8. Purine-nucleoside phosphorylase (Deoxyadenosine), EC 2.4.2.1
   Deoxyadenosine + Phosphate <-> 2-Deoxy-D-ribose 1-phosphate + Adenine  (cytosol)

9. Purine-nucleoside phosphorylase (Deoxyinosine), EC 2.4.2.4
   Deoxyinosine + Phosphate <-> 2-Deoxy-D-ribose 1-phosphate + Hypoxanthine  (cytosol)

10. Hypoxanthine dehydrogenase, EC 1.17.1.4
   H2O + Hypoxanthine + NAD+ -> H+ + NADH + Xanthine  (cytosol)
   Genes: WP_058087725.1 or (WP_058085898.1 and WP_058085899.1)

11. Purine-nucleoside phosphorylase (Xanthosine), EC 2.4.2.1
   Phosphate + Xanthosine <-> Alpha-D-Ribose 1-phosphate + Xanthine  (cytosol)

12. Purine-nucleoside phosphorylase (Guanosine), EC 2.4.2.15
   Guanosine + Phosphate <-> Guanine + Alpha-D-Ribose 1-phosphate  (cytosol)

13. Guanine deaminase, EC 3.5.4.3
   Guanine + H+ + H2O -> Ammonium + Xanthine  (cytosol)
   Genes: WP_058086079.1 or WP_083505803.1

14. Xanthine dehydrogenase, EC 1.17.1.4
   H2O + NAD+ + Xanthine -> H+ + NADH + Urate  (cytosol)
   Genes: WP_058087725.1 or (WP_058085898.1 and WP_058085899.1)

15. Xanthine phosphoribosyltransferase, EC 2.4.2.8
   5-Phospho-alpha-D-ribose 1-diphosphate + Xanthine -> Diphosphate + Xanthosine 5'-phosphate  (cytosol)
   Genes: WP_058086178.1

16. 5'-nucleotidase (XMP), EC 3.1.3.5
   H2O + Xanthosine 5'-phosphate -> Phosphate + Xanthosine  (cytosol)
   Genes: WP_058086119.1 or WP_058086845.1

17. Guanine phosphoribosyltransferase, EC 2.4.2.8
   Guanine + 5-Phospho-alpha-D-ribose 1-diphosphate -> GMP + Diphosphate  (cytosol)
   Genes: WP_058086178.1

18. Guanylate kinase (GMP:ATP), EC 2.7.4.8
   ATP + GMP <-> ADP + GDP  (cytosol)
   Genes: WP_058088069.1

19. 5'-nucleotidase (GMP), EC 3.1.3.5
   GMP + H2O -> Guanosine + Phosphate  (cytosol)
   Genes: WP_058086119.1

20. Purine-nucleoside phosphorylase (Inosine), EC 2.4.2.15
   Inosine + Phosphate <-> Hypoxanthine + Alpha-D-Ribose 1-phosphate  (cytosol)

21. Hypoxanthine phosphoribosyltransferase (Hypoxanthine), EC 2.4.2.8
   Hypoxanthine + 5-Phospho-alpha-D-ribose 1-diphosphate -> IMP + Diphosphate  (cytosol)
   Genes: WP_058086178.1

22. 5'-nucleotidase (IMP), EC 3.1.3.5
   H2O + IMP -> Inosine + Phosphate  (cytosol)
   Genes: WP_058086119.1 or WP_058086845.1

23. Pyrimidine-nucleoside phosphorylase (uracil), EC 2.4.2.3
   Phosphate + Uridine <-> Alpha-D-Ribose 1-phosphate + Uracil  (cytosol)

24. Uracil phosphoribosyltransferase, EC 2.4.2.9
   5-Phospho-alpha-D-ribose 1-diphosphate + Uracil -> Diphosphate + UMP  (cytosol)
   Genes: WP_058087955.1 or WP_058088921.1

25. 5'-nucleotidase (UMP), EC 3.1.3.5
   H2O + UMP -> Phosphate + Uridine  (cytosol)
   Genes: WP_058086119.1 or WP_058086845.1 or WP_058088644.1

26. UMP kinase, EC 2.7.4.4
   ATP + UMP <-> ADP + UDP  (cytosol)
   Genes: WP_058086175.1

27. Ap4A synthetase, EC 2.7.7
   2 ATP + H+ -> P1,P4-Bis(5'-adenosyl) tetraphosphate + Diphosphate  (cytosol)
   Genes: WP_058086687.1

28. Ap4A hydrolase, EC 3.6.1.41
   P1,P4-Bis(5'-adenosyl) tetraphosphate + H2O -> 2 ADP + 2 H+  (cytosol)
   Genes: WP_058089238.1

29. ATP amine hydrolysis (spontaneous), EC 3.5.4.18
   ATP + H+ + H2O -> ITP + Ammonium  (cytosol)
   Genes: none (spontaneous)

30. Adentylate kinase (ITP)
   AMP + ITP <-> ADP + IDP  (cytosol)
   Genes: WP_058085799.1

31. Nucleoside-triphosphatase (ITP), EC 3.6.1.5
   H2O + ITP -> H+ + IDP + Phosphate  (cytosol)
   Genes: WP_083506070.1

32. Nucleoside triphosphate pyrophosphorylase (itp), EC 3.6.1.8
   H2O + ITP -> H+ + IMP + Diphosphate  (cytosol)
   Genes: WP_058088075.1

33. Cytosine deaminase, EC 3.5.4.1
   Cytosine + H+ + H2O -> Ammonium + Uracil  (cytosol)
   Genes: WP_058085815.1 or WP_058089351.1

34. Diguanylate cyclase
   2 GTP -> 2 Diphosphate + Cyclic diguanosine monophosphate  (cytosol)
   Genes: WP_058085961.1 or WP_058085962.1 or WP_058086069.1 or WP_058086398.1 or WP_058087052.1 or WP_058087099.1 or WP_058087341.1 or WP_058087842.1 or WP_058088491.1 or WP_058089285.1 or WP_058089474.1 or WP_083505823.1 or WP_083505886.1 or WP_083505898.1 or WP_083506059.1 or WP_083506323.1

35. GTP amine hydrolysis (spontaneous)
   GTP + H+ + H2O -> Ammonium + XTP  (cytosol)
   Genes: none (spontaneous)

36. Nucleoside triphosphate pyrophosphorylase (xtp), EC 3.6.1.66
   H2O + XTP -> H+ + Diphosphate + Xanthosine 5'-phosphate  (cytosol)
   Genes: WP_058088075.1

37. Linear diguanylate phosphodiesterase
   H2O + 5-Phosphoguanylyl(3->5)guanosine -> 2 GMP + H+  (cytosol)

38. Nucleoside-diphosphate kinase (ATP:GDP), EC 2.7.4.6
   ATP + GDP <-> ADP + GTP  (cytosol)
   Genes: WP_058085799.1 or WP_058086190.1

39. Nucleoside-diphosphate kinase (ATP:UDP), EC 2.7.4.6
   ATP + UDP <-> ADP + UTP  (cytosol)
   Genes: WP_058085799.1 or WP_058086190.1

40. Ribonucleoside triphosphate reductase  UTP, EC 1.17.4.2
   Reduced thioredoxin + UTP -> DUTP + H2O + Oxidized thioredoxin  (cytosol)
   Genes: WP_058089310.1

41. DUTP diphosphatase, EC 3.6.1.23
   DUTP + H2O -> DUMP + H+ + Diphosphate  (cytosol)
   Genes: WP_058087255.1

42. 5'-nucleotidase (dUMP), EC 3.1.3.89
   DUMP + H2O -> Deoxyuridine + Phosphate  (cytosol)
   Genes: WP_058086119.1 or WP_058086845.1 or WP_058089467.1

43. Deoxyuridine kinase (ATP:Deoxyuridine), EC 2.7.1.21
   ATP + Deoxyuridine -> ADP + DUMP + H+  (cytosol)

44. Thymidylate synthase, EC 2.1.1.45
   DUMP + 5,10-Methylenetetrahydrofolate -> 7,8-Dihydrofolate + DTMP  (cytosol)
   Genes: WP_083506303.1

45. DTMP kinase, EC 2.7.4.9
   ATP + DTMP <-> ADP + DTDP  (cytosol)
   Genes: WP_058086017.1

46. Nucleoside-diphosphate kinase (ATP:dTDP), EC 2.7.4.6
   ATP + DTDP <-> ADP + DTTP  (cytosol)
   Genes: WP_058085799.1 or WP_058086190.1

47. 5'-nucleotidase (dTMP), EC 3.1.3.89
   DTMP + H2O -> Phosphate + Thymidine  (cytosol)
   Genes: WP_058086119.1 or WP_058086845.1 or WP_058089467.1

48. Thymidine kinase (ATP:thymidine), EC 2.7.1.21
   ATP + Thymidine -> ADP + DTMP + H+  (cytosol)

49. Uridylate kinase (dUMP), EC 2.7.4.9
   ATP + DUMP <-> ADP + DUDP  (cytosol)
   Genes: WP_058086175.1

50. Nucleoside-diphosphate kinase (ATP:dUDP), EC 2.7.4.6
   ATP + DUDP <-> ADP + DUTP  (cytosol)
   Genes: WP_058085799.1 or WP_058086190.1

51. Nicotinate-nucleotide adenylyltransferase, EC 2.7.7.18
   ATP + H+ + Nicotinate D-ribonucleotide <-> Deamino-NAD+ + Diphosphate  (cytosol)
   Genes: WP_058088474.1 or WP_083506217.1

52. 5'-nucleotidase (CMP), EC 3.1.3.91
   CMP + H2O -> Cytidine + Phosphate  (cytosol)
   Genes: WP_058086119.1 or WP_058086845.1 or WP_058088644.1

53. 5'-nucleotidase (AMP), EC 3.1.3.5
   AMP + H2O -> Adenosine + Phosphate  (cytosol)
   Genes: WP_058086119.1 or WP_058086845.1

54. Adenosine deaminase, EC 3.5.4.4
   Adenosine + H+ + H2O -> Inosine + Ammonium  (cytosol)
   Genes: WP_058086080.1

55. Adenosine kinase, EC 2.7.1.74
   Adenosine + ATP -> ADP + AMP + H+  (cytosol)
   Genes: WP_058085799.1 or WP_058086668.1

56. Nucleoside-triphosphatase (GTP), EC 3.6.5.6
   GTP + H2O -> GDP + H+ + Phosphate  (cytosol)
   Genes: WP_083506070.1

57. Nucleoside triphosphate pyrophosphorylase (gtp), EC 3.6.1.8
   GTP + H2O -> GMP + H+ + Diphosphate  (cytosol)
   Genes: WP_058088426.1

58. Ribonucleoside-diphosphate reductase (ADP), EC 1.17.4.1
   ADP + Reduced thioredoxin -> DADP + H2O + Oxidized thioredoxin  (cytosol)
   Genes: WP_058085998.1 or (WP_058089175.1 and WP_058089216.1)

59. Deoxyadenylate kinase, EC 2.7.4.3
   ATP + DAMP <-> ADP + DADP  (cytosol)
   Genes: WP_058085799.1 or WP_058087058.1

60. Nucleoside-diphosphate kinase (ATP:dADP), EC 2.7.4.6
   ATP + DADP <-> ADP + DATP  (cytosol)
   Genes: WP_058085799.1 or WP_058086190.1

61. DATP amine hydrolysis (spontaneous)
   DATP + H+ + H2O -> DITP + Ammonium  (cytosol)
   Genes: none (spontaneous)

62. Nucleoside triphosphate pyrophosphorylase (ditp), EC 3.6.1.66
   DITP + H2O -> DIMP + H+ + Diphosphate  (cytosol)
   Genes: WP_058088075.1

63. 5'-nucleotidase (dIMP)
   DIMP + H2O -> Deoxyinosine + Phosphate  (cytosol)
   Genes: WP_058086119.1 or WP_058089467.1

64. Nucleoside triphosphate pyrophosphorylase (datp), EC 3.6.1.19
   DATP + H2O -> DAMP + H+ + Diphosphate  (cytosol)
   Genes: WP_058087909.1

65. 5'-nucleotidase (dAMP), EC 3.1.3.89
   DAMP + H2O -> Deoxyadenosine + Phosphate  (cytosol)
   Genes: WP_058086119.1 or WP_058086845.1 or WP_058089467.1

66. Deoxyadenosine deaminase, EC 3.5.4.4
   Deoxyadenosine + H+ + H2O -> Deoxyinosine + Ammonium  (cytosol)
   Genes: WP_058086080.1

67. Ribonucleoside-diphosphate reductase (GDP), EC 1.17.4.1
   GDP + Reduced thioredoxin -> DGDP + H2O + Oxidized thioredoxin  (cytosol)
   Genes: WP_058085998.1 or (WP_058089175.1 and WP_058089216.1)

68. Deoxyguanylate kinase (dGMP:ATP), EC 2.7.4.8
   ATP + DGMP <-> ADP + DGDP  (cytosol)
   Genes: WP_058088069.1

69. Nucleoside-diphosphate kinase (ATP:dGDP), EC 2.7.4.6
   ATP + DGDP <-> ADP + DGTP  (cytosol)
   Genes: WP_058085799.1 or WP_058086190.1

70. Nucleoside triphosphate pyrophosphorylase (dgtp), EC 3.6.1.19
   DGTP + H2O -> DGMP + H+ + Diphosphate  (cytosol)
   Genes: WP_058088426.1

71. 5'-nucleotidase (dGMP), EC 3.1.3.89
   DGMP + H2O -> Deoxyguanosine + Phosphate  (cytosol)
   Genes: WP_058086119.1 or WP_058086845.1 or WP_058089467.1

72. Nucleoside triphosphate tripolyhydrolase, EC 3.1.5.1
   DGTP + H2O -> Deoxyguanosine + Inorganic triphosphate  (cytosol)
   Genes: WP_058088047.1

73. Ribonucleoside-diphosphate reductase (UDP), EC 1.17.4.1
   Reduced thioredoxin + UDP -> DUDP + H2O + Oxidized thioredoxin  (cytosol)
   Genes: WP_058085998.1 or (WP_058089175.1 and WP_058089216.1)

74. Ribonucleoside triphosphate reductase  ATP, EC 1.17.4.2
   ATP + Reduced thioredoxin -> DATP + H2O + Oxidized thioredoxin  (cytosol)
   Genes: WP_058089310.1

75. Ribonucleoside-triphosphate reductase (ATP) (flavodoxin)
   ATP + Flavodoxin (reduced) - obsolete -> DATP + H2O + Flavodoxin (oxidized) - obsolete  (cytosol)

76. Ribonucleoside triphosphate reductase  GTP, EC 1.17.4.2
   GTP + Reduced thioredoxin -> DGTP + H2O + Oxidized thioredoxin  (cytosol)
   Genes: WP_058089310.1

77. DCTP deaminase, EC 3.5.4.13
   DCTP + H+ + H2O -> DUTP + Ammonium  (cytosol)
   Genes: WP_058085911.1

78. Nucleoside-diphosphate kinase (ATP:CDP), EC 2.7.4.6
   ATP + CDP <-> ADP + CTP  (cytosol)
   Genes: WP_058085799.1 or WP_058086190.1

79. Nucleoside-triphosphatase (CTP), EC 3.6.1.5
   CTP + H2O -> CDP + H+ + Phosphate  (cytosol)
   Genes: WP_083506070.1

80. Ribonucleoside-diphosphate reductase (CDP), EC 1.17.4.1
   CDP + Reduced thioredoxin -> DCDP + H2O + Oxidized thioredoxin  (cytosol)
   Genes: WP_058085998.1 or (WP_058089175.1 and WP_058089216.1)

81. Nucleoside-diphosphate kinase (ATP:dCDP), EC 2.7.4.6
   ATP + DCDP <-> ADP + DCTP  (cytosol)
   Genes: WP_058085799.1 or WP_058086190.1

82. Nucleoside triphosphate pyrophosphorylase (dctp), EC 3.6.1.65
   DCTP + H2O -> DCMP + H+ + Diphosphate  (cytosol)
   Genes: WP_058087301.1 or WP_058088426.1

83. 5'-nucleotidase (dCMP), EC 3.1.3.89
   DCMP + H2O -> Deoxycytidine + Phosphate  (cytosol)
   Genes: WP_058086119.1 or WP_058086845.1 or WP_058089467.1

84. Nucleoside triphosphate pyrophosphorylase (ctp), EC 3.6.1.8
   CTP + H2O -> CMP + H+ + Diphosphate  (cytosol)
   Genes: WP_058087301.1 or WP_058088426.1

85. Ribonucleoside triphosphate reductase  CTP, EC 1.17.4.2
   CTP + Reduced thioredoxin -> DCTP + H2O + Oxidized thioredoxin  (cytosol)
   Genes: WP_058089310.1

Genes: WP_058086080.1, WP_058085799.1, WP_058085802.1, WP_058088335.1, WP_058086668.1, WP_058087301.1, WP_058088477.1, WP_058089249.1, WP_058088348.1, WP_058089238.1, WP_058086687.1, WP_058085815.1, WP_058089351.1, WP_058087058.1, WP_058085911.1, WP_058088069.1, WP_058085961.1, WP_058085962.1, WP_058086069.1, WP_058086398.1, WP_058087052.1, WP_058087099.1, WP_058087341.1, WP_058087842.1, WP_058088491.1, WP_058089285.1, WP_058089474.1, WP_083505823.1, WP_083505886.1, WP_083505898.1, WP_083506059.1, WP_083506323.1, WP_058086017.1, WP_058087255.1, WP_058086079.1, WP_083505803.1, WP_058086178.1, WP_058087725.1, WP_058085898.1, WP_058085899.1, WP_058086190.1, WP_058088474.1, WP_083506217.1, WP_058086119.1, WP_058086845.1, WP_058089467.1, WP_058088644.1, WP_083506070.1, WP_058088426.1, WP_058088075.1, WP_058087909.1, WP_058088047.1, WP_058086662.1, WP_058085998.1, WP_058089175.1, WP_058089216.1, WP_058089310.1, WP_083506303.1, WP_058086175.1, WP_058087955.1, WP_058088921.1